Ascorbate and aldarate metabolism - Streptococcus oriscaviae
KEGG pathway sos00053
Organism: Streptococcus oriscaviae (Prokaryotes > Bacteria > Bacilli > Streptococcus)
Genes are placed on KEGG's reference pathway by orthology. The organism may not use every step.
Class: Metabolism > Carbohydrate metabolism

[Ascorbate degradation, ascorbate => D-xylulose-5P (module M00550, complete in this genome)]
(1) Ascorbate => L-Ascorbate 6-phosphate. Protein N(pi)-phospho-L-histidine + Ascorbate <=> Protein histidine + L-Ascorbate 6-phosphate (R07671, EC 2.7.1.194). Catalysed by ascorbate PTS system EIIA or EIIAB component: INT76_07765; ascorbate PTS system EIIB component: INT76_07760; ascorbate PTS system EIIC component: INT76_07755.
(2) L-Ascorbate 6-phosphate => 3-Dehydro-L-gulonate 6-phosphate. L-Ascorbate 6-phosphate + H2O <=> 3-Dehydro-L-gulonate 6-phosphate (R07677, EC 3.1.1.-). Catalysed by L-ascorbate 6-phosphate lactonase: ulaG (INT76_07790).
(3) 3-Dehydro-L-gulonate 6-phosphate => L-Xylulose 5-phosphate. 3-Dehydro-L-gulonate 6-phosphate + H+ <=> L-Xylulose 5-phosphate + CO2 (R07125, EC 4.1.1.85). Catalysed by 3-dehydro-L-gulonate-6-phosphate decarboxylase: INT76_07770.
(4) L-Xylulose 5-phosphate => L-Ribulose 5-phosphate. L-Ribulose 5-phosphate <=> L-Xylulose 5-phosphate (R03244, EC 5.1.3.22). Catalysed by L-ribulose-5-phosphate 3-epimerase: INT76_07775.
(5) L-Ribulose 5-phosphate <=> D-Xylulose 5-phosphate (R05850, EC 5.1.3.4). Catalysed by L-ribulose-5-phosphate 4-epimerase: INT76_07780.

[Modules complete in this genome]
* Ascorbate degradation, ascorbate => D-xylulose-5P (M00550)
